AGORA2 Streptococcus oralis subsp tigurinus UC5873 TZ95: Aminosugar metabolism
Organism: Streptococcus oralis subsp tigurinus UC5873 TZ95
14 reactions and 13 genes.

- N-acetyl-D-glucosamine + ATP => N-acetyl-D-glucosamine 6-phosphate(2-) + ADP + H+ in the cytosol. N-Acetylglucosamine Kinase (EC 2.7.1.59), no gene assigned. Rhea 17420; KEGG R01201; MetaNetX MNXR95249.
- N-acetyl-D-glucosamine 6-phosphate(2-) + H2O => Acetate + D-Glucosamine 6-phosphate in the cytosol. N-Acetylglucosamine-6-Phosphate Deacetylase (EC 3.5.1.25), encoded by TZ95_RS00870. Rhea 22939; KEGG R02059; MetaNetX MNXR95528.
- D-Glucosamine 6-phosphate + H2O => D-Fructose 6-phosphate + Ammonium in the cytosol. Glucosamine-6-Phosphate Deaminase (EC 3.5.99.6), encoded by TZ95_RS05720. Rhea 12175; KEGG R00765; MetaNetX MNXR99905.
- D-Fructose 6-phosphate + L-glutamine => D-Glucosamine 6-phosphate + L-glutamate in the cytosol. Glutamine-Fructose-6-Phosphate Transaminase (EC 2.6.1.16), encoded by TZ95_RS07620. MetaNetX MNXR100107.
- N-acetyl-D-mannosamine 6-phosphate(2-) <=> N-acetyl-D-glucosamine 6-phosphate(2-) in the cytosol. N-acetylmannosamine 6-phosphate epimerase (EC 5.1.3.9), encoded by TZ95_RS02230. MetaNetX MNXR81674.
- N-acetylneuraminate => N-acetyl-D-mannosamine + Pyruvate in the cytosol. N-Acetylneuraminate lyase (EC 4.1.3.3), encoded by TZ95_RS02260. Rhea 23299; KEGG R01811; MetaNetX MNXR95296.
- N-acetyl-D-mannosamine + ATP => N-acetyl-D-mannosamine 6-phosphate(2-) + ADP + H+ in the cytosol. N-Acetyl-D-Mannosamine Kinase (EC 2.7.1.60), encoded by TZ95_RS08355 or TZ95_RS02265. Rhea 25256; KEGG R02705; MetaNetX MNXR95805.
- N-acetylneuraminate + CTP => CMP-N-acetyl-beta-neuraminate(2-) + Diphosphate in the cytosol. CMP Sialic Acid Synthase (EC 2.7.7.43), encoded by TZ95_RS03060. MetaNetX MNXR68555.
- N-Acetyl-D-glucosamine 1-phosphate + H+ + UTP => Diphosphate + UDP-N-acetyl-alpha-D-glucosamine(2-) in the cytosol. UDP-N-Acetylglucosamine Diphosphorylase (EC 2.7.7.23), encoded by TZ95_RS04000 and TZ95_RS04000. MetaNetX MNXR105033.
- UDP-N-acetyl-alpha-D-glucosamine(2-) <=> UDP-N-acetyl-D-mannosamine in the cytosol. UDP-N-acetylglucosamine 2-epimerase (EC 5.1.3.14), no gene assigned. MetaNetX MNXR55976.
- UDP-N-acetyl-D-mannosamine + Undecaprenyl diphospho N-acetyl-glucosamine <=> N-Acetyl-beta-D-mannosaminyl-1,4-N-acetyl-D- glucosaminyldiphosphoundecaprenol + H+ + UDP in the cytosol. beta-1,4-N-acetylmannosaminyltransferase (EC 2.4.1.187), no gene assigned. MetaNetX MNXR71097.
- UDP-N-acetyl-alpha-D-glucosamine(2-) <=> UDP-N-acetyl-D-galactosamine(2-) in the cytosol. UDP-N-Acetylglucosamine 4-Epimerase (EC 5.1.3.7), encoded by TZ95_RS02415. MetaNetX MNXR55978.
- Phosphoenolpyruvate + UDP-N-acetyl-alpha-D-glucosamine(2-) <=> phosphate + UDP-N-acetyl-3-O-(1-carboxyvinyl)-D-glucosamine in the cytosol. UDP-N-acetylglucosamine 1-carboxyvinyltransferase (EC 2.5.1.7), encoded by TZ95_RS00430 or TZ95_RS03820. MetaNetX MNXR55980.
- UDP-D-galactose(2-) => UDP-D-galacto-1,4-furanose in the cytosol. UDPgalactopyranose mutase (EC 5.4.99.9), encoded by TZ95_RS07200. MetaNetX MNXR55999.